Murein Recycling in Nocardia transvalensis NBRC 15921
Subsystem of EMBL GEMs Nocardia transvalensis NBRC 15921, a genome-scale metabolic model of Nocardia transvalensis NBRC 15921. It holds 8 reactions and 4 genes.
The model file names no subsystems; reactions are grouped by the subsystem or pathway that their identifiers have in BiGG, VMH, KEGG or MetaCyc, so a group may be only a fragment of its pathway.

1. D-alanine-D-alanine dipeptidase, EC 3.4.13.22
   D-Alanyl-D-alanine + H2O -> 2 D-Alanine  (cytosol)
   Genes: WP_051161072.1

2. Murein D,D-endopeptidase (murein5px4p) (periplasm)
   H2O + Two disacharide linked murein units, pentapeptide crosslinked tetrapeptide (A2pm->D-ala) (middle of chain) -> Two linked disacharide pentapeptide and tetrapeptide murein units (uncrosslinked, middle of chain)  (periplasm)
   Genes: WP_085995605.1

3. Murein lytic transglycosylase (murein4p4p) (periplasm)
   Two linked disacharide tetrapeptide murein units (uncrosslinked, middle of chain) -> 2 N-Acetyl-D-glucosamine(anhydrous)N-Acetylmuramyl-tetrapeptide  (periplasm)

4. N-Acetyl-D-glucosamine(anhydrous)N-Acetylmuramyl-tetrapeptide amidase (periplasm)
   N-Acetyl-D-glucosamine(anhydrous)N-Acetylmuramyl-tetrapeptide + H2O -> L-alanine-D-glutamate-meso-2,6-diaminoheptanedioate-D-alanine + N-Acetyl-D-glucosamine(anhydrous)N-Acetylmuramic acid  (periplasm)

5. GlcNAc-anhMurNAc transport in via proton symport (periplasm)
   N-Acetyl-D-glucosamine(anhydrous)N-Acetylmuramic acid [periplasm] + H+ [periplasm] -> N-Acetyl-D-glucosamine(anhydrous)N-Acetylmuramic acid [cytosol] + H+ [cytosol]

6. N-Acetyl-D-glucosamine(anhydrous)N-Acetylmuramyl beta -1,4-N-acetylglucosaminidase
   N-Acetyl-D-glucosamine(anhydrous)N-Acetylmuramic acid + H2O -> N-Acetyl-D-glucosamine + 1,6-anhydrous-N-Acetylmuramate  (cytosol)
   Genes: WP_040751528.1

7. N-acetylglucosamine kinase, EC 2.7.1.59
   N-Acetyl-D-glucosamine + ATP -> N-Acetyl-D-glucosamine 6-phosphate + ADP + H+  (cytosol)

8. 1,6-anhydrous-N-Acetylmuramate kinase
   1,6-anhydrous-N-Acetylmuramate + ATP + H2O -> N-acetylmuramate 6-phosphate + ADP + H+  (cytosol)
   Genes: WP_040752910.1